# XIRP1
Organism: Homo sapiens
Evidence: text mining, prediction, high-throughput screens or automatic expansion of pathway diagrams; not curated as such by hand
Identifier: Q702N8
Protein name: Xin actin-binding repeat-containing protein 1

Text-mined or predicted regulation:
1. Transcription factors without a cited paper, each regulates transcription of XIRP1: CTCF, EGR1, ETS1, FOXA1, GATA3, RUNX1, STAT1, TFAP2C, ZNF263 [PAZAR, DoRothEA confidence D]; EP300, MAX, YY1 [ENCODE-distal]; FOXJ2, STAT2, TEAD2 [ReMap, DoRothEA confidence D]